Organism: Legionella tucsonensis. Proteins placed by automatic annotation (unreviewed entries).

Sub-pathway: L-glutamate and succinate from L-arginine
Step 2 of 5: N-succinylarginine dihydrolase (EC 3.5.3.23). Genes: astB (Ltuc_1076, A0A0W0ZVP8)
  N(2)-succinyl-L-arginine + 2 H2O + 2 H(+) = N(2)-succinyl-L-ornithine + 2 NH4(+) + CO2 [RHEA:19533]
Step 4 of 5: succinylglutamate-semialdehyde dehydrogenase (EC 1.2.1.71). Genes: astD (Ltuc_1077, A0A0W0ZVZ3)
  N-succinyl-L-glutamate 5-semialdehyde + NAD(+) + H2O = N-succinyl-L-glutamate + NADH + 2 H(+) [RHEA:10812]

Pathway: L-arginine degradation via AST pathway (amino-acid degradation) in Legionella tucsonensis.
